Organism: Myiagra hebetior. Proteins placed by automatic annotation (unreviewed entries).

Member: phosphatidylinositol-4,5-bisphosphate 3-kinase (EC 2.7.1.153); phosphatidylinositol 3-kinase (EC 2.7.1.137). Genes: Pik3cd (MYIHEB_R05608, A0A7K9IUY0)
  a 1,2-diacyl-sn-glycero-3-phospho-(1D-myo-inositol-4,5-bisphosphate) + ATP = a 1,2-diacyl-sn-glycero-3-phospho-(1D-myo-inositol-3,4,5-trisphosphate) + ADP + H(+) [RHEA:21292]
  a 1,2-diacyl-sn-glycero-3-phospho-(1D-myo-inositol) + ATP = a 1,2-diacyl-sn-glycero-3-phospho-(1D-myo-inositol-3-phosphate) + ADP + H(+) [RHEA:12709]
  1-octadecanoyl-2-(5Z,8Z,11Z,14Z)-eicosatetraenoyl-sn-glycero-3-phospho-1D-myo-inositol 4,5-bisphosphate + ATP = 1-octadecanoyl-2-(5Z,8Z,11Z,14Z-eicosatetraenoyl)-sn-glycero-3-phospho-(1D-myo-inositol 3,4,5-triphosphate) + ADP + H(+) [RHEA:43396]
Member: phosphatidylinositol-4,5-bisphosphate 3-kinase (EC 2.7.1.153); non-specific serine/threonine protein kinase (EC 2.7.11.1); phosphatidylinositol 3-kinase (EC 2.7.1.137); phosphatidylinositol-4-phosphate 3-kinase (EC 2.7.1.154). Genes: Pik3cg (MYIHEB_R12280, A0A7K9J3X0)
  a 1,2-diacyl-sn-glycero-3-phospho-(1D-myo-inositol-4,5-bisphosphate) + ATP = a 1,2-diacyl-sn-glycero-3-phospho-(1D-myo-inositol-3,4,5-trisphosphate) + ADP + H(+) [RHEA:21292]
  L-seryl-[protein] + ATP = O-phospho-L-seryl-[protein] + ADP + H(+) [RHEA:17989]
  a 1,2-diacyl-sn-glycero-3-phospho-(1D-myo-inositol) + ATP = a 1,2-diacyl-sn-glycero-3-phospho-(1D-myo-inositol-3-phosphate) + ADP + H(+) [RHEA:12709]
  a 1,2-diacyl-sn-glycero-3-phospho-(1D-myo-inositol 4-phosphate) + ATP = a 1,2-diacyl-sn-glycero-3-phospho-(1D-myo-inositol-3,4-bisphosphate) + ADP + H(+) [RHEA:18373]

Pathway: phosphatidylinositol phosphate biosynthesis (phospholipid metabolism) in Myiagra hebetior.
